Fatty Acid Metabolism in Globicatella sulfidifaciens DSM 15739
Subsystem of EMBL GEMs Globicatella sulfidifaciens DSM 15739, a genome-scale metabolic model of Globicatella sulfidifaciens DSM 15739. It holds 6 reactions.
The model file names no subsystems; reactions are grouped by the subsystem or pathway that their identifiers have in BiGG, VMH, KEGG or MetaCyc, so a group may be only a fragment of its pathway.

1. Fatty acid oxidation (tetradecanoate)
   ATP + 7 Coenzyme A + 6 Flavin adenine dinucleotide oxidized + 6 H2O + 6 Nicotinamide adenine dinucleotide + Tetradecanoate (n-C14:0) → 7 Acetyl-CoA + AMP + 6 Flavin adenine dinucleotide reduced + 6 H+ + 6 Nicotinamide adenine dinucleotide - reduced + Diphosphate  (cytosol)

2. FAO10
   ATP + 9 Coenzyme A + 7 Flavin adenine dinucleotide oxidized + 8 H2O + 8 Nicotinamide adenine dinucleotide + Octadecenoate (n-C18:1) → 9 Acetyl-CoA + AMP + 7 Flavin adenine dinucleotide reduced + 8 H+ + 8 Nicotinamide adenine dinucleotide - reduced + Diphosphate  (cytosol)

3. FAO11
   ATP + 8 Coenzyme A + 6 Flavin adenine dinucleotide oxidized + 7 H2O + Hexadecenoate (n-C16:1) + 7 Nicotinamide adenine dinucleotide → 8 Acetyl-CoA + AMP + 6 Flavin adenine dinucleotide reduced + 7 H+ + 7 Nicotinamide adenine dinucleotide - reduced + Diphosphate  (cytosol)

4. Fatty acid oxidation (octadecanoate)
   ATP + 9 Coenzyme A + 8 Flavin adenine dinucleotide oxidized + 8 H2O + 8 Nicotinamide adenine dinucleotide + Octadecanoate (n-C18:0) → 9 Acetyl-CoA + AMP + 8 Flavin adenine dinucleotide reduced + 8 H+ + 8 Nicotinamide adenine dinucleotide - reduced + Diphosphate  (cytosol)

5. PLIPA1E160, EC 3.1.1.32
   H2O + Phosphatidylethanolamine (dihexadecanoyl, n-C16:0) → 2-Acyl-sn-glycero-3-phosphoethanolamine (n-C16:0) + H+ + Hexadecanoate (n-C16:0)  (cytosol)

6. Fatty acid oxidation (n-C16:0)
   ATP + 8 Coenzyme A + 7 Flavin adenine dinucleotide oxidized + 7 H2O + Hexadecanoate (n-C16:0) + 7 Nicotinamide adenine dinucleotide → 8 Acetyl-CoA + AMP + 7 Flavin adenine dinucleotide reduced + 7 H+ + 7 Nicotinamide adenine dinucleotide - reduced + Diphosphate  (cytosol)